Organism: Modicisalibacter muralis. Proteins placed by automatic annotation (unreviewed entries).

Sub-pathway: menaquinol from 1,4-dihydroxy-2-naphthoate
Step 2 of 2: demethylmenaquinone methyltransferase (EC 2.1.1.163); 2-methoxy-6-polyprenyl-1,4-benzoquinol methylase (EC 2.1.1.201). Genes: ubiE (SAMN05661010_03558, A0A1G9R1R0)
  a 2-demethylmenaquinol + S-adenosyl-L-methionine = a menaquinol + S-adenosyl-L-homocysteine + H(+) [RHEA:42640]
  a 2-methoxy-6-(all-trans-polyprenyl)benzene-1,4-diol + S-adenosyl-L-methionine = a 5-methoxy-2-methyl-3-(all-trans-polyprenyl)benzene-1,4-diol + S-adenosyl-L-homocysteine + H(+) [RHEA:28286]

Pathway: menaquinone biosynthesis (quinol/quinone metabolism) in Modicisalibacter muralis.
